Glycine biosynthesis in Tannerella sp. oral taxon BU063 isolate Cell 6/7/9

Class: Amino-acid biosynthesis. Proteins placed by automatic annotation (unreviewed entries).

Sub-pathway: glycine from L-serine
Step 1 of 1: glycine hydroxymethyltransferase (EC 2.1.2.1). Genes: glyA (T231_17585, W2CLQ7)
  (6R)-5,10-methylene-5,6,7,8-tetrahydrofolate + glycine + H2O = (6S)-5,6,7,8-tetrahydrofolate + L-serine [RHEA:15481]
